Organism: Vanilla planifolia
Source: MapMan bin assignment (PLAZA 5.0)

Genes assigned to this bin (8):
HPP92_007937, HPP92_022199, HPP92_026627, HPP92_009607, HPP92_024833, HPP92_022179, HPP92_008342, HPP92_028072

MapMan bin: RNA processing > ribonuclease activities > RNA-dependent RNase P complex > component RPP25/POP6 or RPP20/POP7
Identifier: 16.6.3.6
Parent bin: RNA processing > ribonuclease activities > RNA-dependent RNase P complex
